# Lus10028889.g targets

Organism: Linum usitatissimum
Source: PlantRegMap

Targets with a motif in a conserved element (273):
Lus10013558.g, Lus10037045.g, Lus10035597.g, Lus10016846.g, Lus10001751.g, Lus10021518.g, Lus10003145.g, Lus10039253.g, Lus10009152.g, Lus10007314.g, Lus10015058.g, Lus10012018.g, Lus10036855.g, Lus10040716.g, Lus10028580.g, Lus10001061.g, Lus10021044.g, Lus10009204.g, Lus10037493.g, Lus10005628.g, Lus10006563.g, Lus10003984.g, Lus10027786.g, Lus10032481.g, Lus10013310.g,
Lus10007640.g, Lus10011817.g, Lus10022293.g, Lus10019914.g, Lus10002172.g, Lus10039697.g, Lus10028790.g, Lus10000722.g, Lus10042461.g, Lus10036337.g, Lus10003046.g, Lus10042109.g, Lus10008177.g, Lus10014456.g, Lus10002024.g, Lus10003330.g, Lus10027903.g, Lus10015982.g, Lus10036649.g, Lus10027728.g, Lus10014879.g, Lus10034322.g, Lus10010535.g, Lus10004670.g, Lus10000465.g,
Lus10029678.g, Lus10032616.g, Lus10017341.g, Lus10019902.g, Lus10021180.g, Lus10017317.g, Lus10023761.g, Lus10021033.g, Lus10028261.g, Lus10028289.g, Lus10035398.g, Lus10015865.g, Lus10021623.g, Lus10033727.g, Lus10013200.g, Lus10025798.g, Lus10037459.g, Lus10019093.g, Lus10040228.g, Lus10015583.g, Lus10006710.g, Lus10023001.g, Lus10019659.g, Lus10024566.g, Lus10012191.g,
Lus10042061.g, Lus10033636.g, Lus10027521.g, Lus10005067.g, Lus10039156.g, Lus10019017.g, Lus10026698.g, Lus10016336.g, Lus10027161.g, Lus10033665.g, Lus10029263.g, Lus10013001.g, Lus10027979.g, Lus10039014.g, Lus10040198.g, Lus10001632.g, Lus10016574.g, Lus10017790.g, Lus10034487.g, Lus10003416.g, Lus10039304.g, Lus10019671.g, Lus10020661.g, Lus10007627.g, Lus10020622.g,
Lus10027766.g, Lus10041045.g, Lus10026504.g, Lus10025502.g, Lus10028266.g, Lus10030241.g, Lus10029163.g, Lus10000692.g, Lus10040528.g, Lus10023644.g, Lus10010943.g, Lus10022418.g, Lus10034045.g, Lus10004155.g, Lus10028471.g, Lus10022222.g, Lus10041101.g, Lus10024557.g, Lus10021731.g, Lus10016127.g, Lus10007544.g, Lus10023819.g, Lus10036405.g, Lus10042731.g, Lus10000655.g,
Lus10009717.g, Lus10039015.g, Lus10010053.g, Lus10018385.g, Lus10007791.g, Lus10015462.g, Lus10018885.g, Lus10021160.g, Lus10007801.g, Lus10004390.g, Lus10013778.g, Lus10020502.g, Lus10027498.g, Lus10000708.g, Lus10011416.g, Lus10019934.g, Lus10004238.g, Lus10028038.g, Lus10026484.g, Lus10036636.g, Lus10042698.g, Lus10040464.g, Lus10007637.g, Lus10007888.g, Lus10018067.g,
Lus10038561.g, Lus10008237.g, Lus10009876.g, Lus10026855.g, Lus10004866.g, Lus10037116.g, Lus10023573.g, Lus10026907.g, Lus10016575.g, Lus10000723.g, Lus10031308.g, Lus10018623.g, Lus10018432.g, Lus10014869.g, Lus10017708.g, Lus10029448.g, Lus10026493.g, Lus10007955.g, Lus10012458.g, Lus10035819.g, Lus10034461.g, Lus10020607.g, Lus10018636.g, Lus10036250.g, Lus10039715.g,
Lus10014155.g, Lus10003619.g, Lus10002386.g, Lus10031735.g, Lus10012033.g, Lus10022319.g, Lus10025007.g, Lus10009877.g, Lus10028493.g, Lus10041395.g, Lus10021438.g, Lus10016616.g, Lus10010274.g, Lus10037723.g, Lus10039248.g, Lus10036426.g, Lus10002212.g, Lus10028645.g, Lus10006178.g, Lus10041080.g, Lus10018831.g, Lus10042918.g, Lus10020228.g, Lus10003623.g, Lus10029657.g,
Lus10041945.g, Lus10018769.g, Lus10021902.g, Lus10021032.g, Lus10017460.g, Lus10010200.g, Lus10012808.g, Lus10033862.g, Lus10014135.g, Lus10028972.g, Lus10027311.g, Lus10021196.g, Lus10024438.g, Lus10002936.g, Lus10039683.g, Lus10003211.g, Lus10006977.g, Lus10026205.g, Lus10042083.g, Lus10010272.g, Lus10003944.g, Lus10028822.g, Lus10004617.g, Lus10043139.g, Lus10001369.g,
Lus10039553.g, Lus10014026.g, Lus10040657.g, Lus10002383.g, Lus10026458.g, Lus10011364.g, Lus10041746.g, Lus10038866.g, Lus10003477.g, Lus10016630.g, Lus10039295.g, Lus10022632.g, Lus10022764.g, Lus10009172.g, Lus10004182.g, Lus10024289.g, Lus10029692.g, Lus10028544.g, Lus10028214.g, Lus10004826.g, Lus10039889.g, Lus10027310.g, Lus10007976.g, Lus10014396.g, Lus10031309.g,
Lus10013488.g, Lus10014831.g, Lus10012448.g, Lus10010509.g, Lus10022085.g, Lus10016872.g, Lus10018142.g, Lus10023820.g, Lus10011797.g, Lus10026505.g, Lus10023836.g, Lus10014061.g, Lus10012962.g, Lus10028050.g, Lus10025243.g, Lus10002752.g, Lus10021622.g, Lus10042910.g, Lus10025058.g, Lus10039247.g, Lus10002025.g, Lus10004284.g, Lus10020137.g
